Pathway: Glycerophospholipid metabolism - Kitasatospora sp. MMS16-BH015
KEGG pathway kit00564
Organism: Kitasatospora sp. MMS16-BH015 (Prokaryotes > Bacteria > Actinomycetota > Kitasatospora)
Derived from the reference map by orthology, which does not show that the pathway is active here.
Only part of this genome's gene assignments is listed here.
Class: Metabolism > Lipid metabolism

Phosphatidylethanolamine (PE) biosynthesis, PA => PS => PE (module M00093, complete in this genome)
(1) Phosphatidate => CDP-diacylglycerol. CTP + Phosphatidate <=> Diphosphate + CDP-diacylglycerol (R01799, EC 2.7.7.41). Catalysed by phosphatidate cytidylyltransferase: CFP65_5175.
(2) CDP-diacylglycerol => Phosphatidylserine. CDP-diacylglycerol + L-Serine <=> CMP + Phosphatidylserine (R01800, EC 2.7.8.8). Catalysed by CDP-diacylglycerol---serine O-phosphatidyltransferase: CFP65_5568.
(3) Phosphatidylserine => Phosphatidylethanolamine. Phosphatidylserine <=> Phosphatidylethanolamine + CO2 (R02055, EC 4.1.1.65). Catalysed by phosphatidylserine decarboxylase: CFP65_5569.

Further reactions
* Phosphatidylcholine => Choline phosphate + 1,2-Diacyl-sn-glycerol. Phosphatidylcholine + H2O <=> 1,2-Diacyl-sn-glycerol + Choline phosphate (R01312, EC 3.1.4.3). Catalysed by phospholipase C: CFP65_2531, CFP65_5513, CFP65_6540, CFP65_7404, CFP65_7419, CFP65_7426.
* sn-Glycero-3-phosphocholine => sn-Glycerol 3-phosphate + Choline. sn-Glycero-3-phosphocholine + H2O <=> Choline + sn-Glycerol 3-phosphate (R01030, EC 3.1.4.46). Catalysed by glycerophosphoryl diester phosphodiesterase: CFP65_0210, CFP65_3619, CFP65_6935.
* sn-Glycerol 3-phosphate <=> Glycerone phosphate. sn-Glycerol 3-phosphate + NAD+ <=> Glycerone phosphate + NADH + H+ (R00842, EC 1.1.1.94). Catalysed by glycerol-3-phosphate dehydrogenase (NAD(P)+): CFP65_5117.
* 1-Acyl-sn-glycerol 3-phosphate => Phosphatidate. Phosphatidate + CoA <=> 1-Acyl-sn-glycerol 3-phosphate + Acyl-CoA (R02241, EC 2.3.1.51). Catalysed by 1-acyl-sn-glycerol-3-phosphate acyltransferase: CFP65_1910, CFP65_6230.
* Glycerone phosphate => sn-Glycerol 1-phosphate. sn-Glycerol 1-phosphate + NAD+ <=> Glycerone phosphate + NADH + H+ (R05679, EC 1.1.1.261). Catalysed by glycerol-1-phosphate dehydrogenase [NAD(P)+]: CFP65_6574.
* Glycerone phosphate => sn-Glycerol 1-phosphate. sn-Glycerol 1-phosphate + NADP+ <=> Glycerone phosphate + NADPH + H+ (R05680, EC 1.1.1.261). Catalysed by glycerol-1-phosphate dehydrogenase [NAD(P)+]: CFP65_6574.
* sn-Glycerol 3-phosphate <=> Glycerone phosphate. sn-Glycerol 3-phosphate + NADP+ <=> Glycerone phosphate + NADPH + H+ (R00844, EC 1.1.1.94). Catalysed by glycerol-3-phosphate dehydrogenase (NAD(P)+): CFP65_5117.
* sn-Glycerol 3-phosphate <=> Glycerone phosphate. sn-Glycerol 3-phosphate + FAD <=> Glycerone phosphate + FADH2 (R00848, EC 1.1.5.3). Catalysed by glycerol-3-phosphate dehydrogenase: CFP65_6763.
* Phosphatidylethanolamine => Ethanolamine phosphate + 1,2-Diacyl-sn-glycerol. Phosphatidylethanolamine + H2O <=> 1,2-Diacyl-sn-glycerol + Ethanolamine phosphate (R02052, EC 3.1.4.3). Catalysed by phospholipase C: CFP65_2531, CFP65_5513, CFP65_6540, CFP65_7404, CFP65_7419, CFP65_7426.
* sn-Glycero-3-phosphoethanolamine => Ethanolamine + sn-Glycerol 3-phosphate. sn-Glycero-3-phosphoethanolamine + H2O <=> Ethanolamine + sn-Glycerol 3-phosphate (R01470, EC 3.1.4.46). Catalysed by glycerophosphoryl diester phosphodiesterase: CFP65_0210, CFP65_3619, CFP65_6935.
* CDP-diacylglycerol => Phosphatidylglycerophosphate. CDP-diacylglycerol + sn-Glycerol 3-phosphate <=> CMP + Phosphatidylglycerophosphate (R01801, EC 2.7.8.5). Catalysed by CDP-diacylglycerol---glycerol-3-phosphate 3-phosphatidyltransferase: CFP65_1085, CFP65_5202.
* Phosphatidylglycerol => 1,2-Diacyl-sn-glycerol + 1,2-Diacyl-sn-glycerol. Phosphatidylglycerol + H2O <=> 1,2-Diacyl-sn-glycerol + sn-Glycerol 3-phosphate (R02027, EC 3.1.4.3). Catalysed by phospholipase C: CFP65_2531, CFP65_5513, CFP65_6540, CFP65_7404, CFP65_7419, CFP65_7426.
* CDP-diacylglycerol + Phosphatidylglycerol => Cardiolipin. Phosphatidylglycerol + CDP-diacylglycerol <=> Cardiolipin + CMP (R02030, EC 2.7.8.41). Catalysed by cardiolipin synthase (CMP-forming): CFP65_6773.

Modules complete in this genome
* Phosphatidylethanolamine (PE) biosynthesis, PA => PS => PE (M00093)
